Pentose phosphate pathway in Zhouia amylolytica CGMCC 1 6114
Subsystem of EMBL GEMs Zhouia amylolytica CGMCC 1 6114, a genome-scale metabolic model of Zhouia amylolytica CGMCC 1 6114. It holds 10 reactions and 10 genes.
The model file names no subsystems; reactions are grouped by the subsystem or pathway that their identifiers have in BiGG, VMH, KEGG or MetaCyc, so a group may be only a fragment of its pathway.

reaction | equation | compartment | EC | gene rule | PMID
EDA: 2-dehydro-3-deoxy-phosphogluconate aldolase | 2-Dehydro-3-deoxy-D-gluconate 6-phosphate → Glyceraldehyde 3-phosphate + Pyruvate | cytosol | 4.1.2.55 | WP_074977805.1 | -
TALA: Transaldolase | Glyceraldehyde 3-phosphate + Sedoheptulose 7-phosphate ⇌ D-Erythrose 4-phosphate + D-Fructose 6-phosphate | cytosol | 2.2.1.2 | WP_038263997.1 | -
FBA3: Sedoheptulose 1,7-bisphosphate D-glyceraldehyde-3-phosphate-lyase | Sedoheptulose 1,7-bisphosphate ⇌ Dihydroxyacetone phosphate + D-Erythrose 4-phosphate | cytosol | 4.1.2.13 | WP_038266093.1 or WP_038266149.1 | -
TKT2: Transketolase | D-Erythrose 4-phosphate + D-Xylulose 5-phosphate ⇌ D-Fructose 6-phosphate + Glyceraldehyde 3-phosphate | cytosol | 2.2.1.1 | WP_038265727.1 and WP_038265729.1 | -
TKT1: Transketolase | Alpha-D-Ribose 5-phosphate + D-Xylulose 5-phosphate ⇌ Glyceraldehyde 3-phosphate + Sedoheptulose 7-phosphate | cytosol | 2.2.1.1 | WP_038265727.1 and WP_038265729.1 | -
PFK_3: Phosphofructokinase (s7p) | ATP + Sedoheptulose 7-phosphate → ADP + H+ + Sedoheptulose 1,7-bisphosphate | cytosol | 2.7.1.11 | WP_038262954.1 | -
G6PBDH: Beta-D-Glucose-6-phosphate NADP+ 1-oxoreductase | NADP+ + Beta D glucose 6 phosphate → 6-phospho-D-glucono-1,5-lactone + H+ + NADPH | cytosol | 1.1.1.49 | - | -
PGL: 6-phosphogluconolactonase | 6-phospho-D-glucono-1,5-lactone + H2O → 6-Phospho-D-gluconate + H+ | cytosol | 3.1.1.31 | WP_074976722.1 | -
RPI: Ribose-5-phosphate isomerase | Alpha-D-Ribose 5-phosphate ⇌ D-Ribulose 5-phosphate | cytosol | 5.3.1.6 | WP_038268175.1 | -
RPE: Ribulose 5-phosphate 3-epimerase | D-Ribulose 5-phosphate ⇌ D-Xylulose 5-phosphate | cytosol | 5.1.3.1 | WP_074977643.1 | -

Genes: WP_074977805.1, WP_038266093.1, WP_038266149.1, WP_038262954.1, WP_074976722.1, WP_074977643.1, WP_038268175.1, WP_038263997.1, WP_038265727.1, WP_038265729.1